Pathway: Glycerophospholipid metabolism - Halomonas litopenaei
KEGG pathway hlb00564
Organism: Halomonas litopenaei (Prokaryotes > Bacteria > other Gammaproteobacteria > Halomonas)
Projected from a reference pathway through KEGG orthologs, so not all of it need apply to this organism.
Only part of this genome's gene assignments is listed here.
Class: Metabolism > Lipid metabolism

Reactions:
- CDP-diacylglycerol => Phosphatidylglycerophosphate. CDP-diacylglycerol + sn-Glycerol 3-phosphate <=> CMP + Phosphatidylglycerophosphate (R01801, EC 2.7.8.5). Catalysed by CDP-diacylglycerol---glycerol-3-phosphate 3-phosphatidyltransferase: pgsA (ACS8MR_11255).
